A KEGG organism pathway
Organism: Kineobactrum salinum (Prokaryotes > Bacteria > other Gammaproteobacteria > Kineobactrum)
Projected from a reference pathway through KEGG orthologs, so not all of it need apply to this organism.

## Reactions
  L-Formylkynurenine => L-Kynurenine. L-Formylkynurenine + H2O <=> Formate + L-Kynurenine (R01959, EC 3.5.1.9). Catalysed by arylformamidase: G3T16_06360, G3T16_16890.
  3-Hydroxy-L-kynurenine => 3-Hydroxyanthranilate. 3-Hydroxy-L-kynurenine + H2O <=> 3-Hydroxyanthranilate + L-Alanine (R02668, EC 3.7.1.3). Catalysed by kynureninase: G3T16_07020, kynU (G3T16_17490), G3T16_03160.
  5-Hydroxy-L-tryptophan => Serotonin. 5-Hydroxy-L-tryptophan <=> Serotonin + CO2 (R02701, EC 4.1.1.28). Catalysed by aromatic-L-amino-acid/L-tryptophan decarboxylase: G3T16_04190.
  L-Tryptophan => Tryptamine. L-Tryptophan <=> Tryptamine + CO2 (R00685, EC 4.1.1.105, 4.1.1.28). Catalysed by aromatic-L-amino-acid/L-tryptophan decarboxylase: G3T16_04190.
  3-Hydroxyanthranilate => Cinnavalininate. 2 3-Hydroxyanthranilate + 4 Oxygen <=> Cinnavalininate + 2 Superoxide + 2 Hydrogen peroxide + 2 H+ (R02670, EC 1.11.1.21, 1.11.1.6). Catalysed by catalase: G3T16_05245; catalase-peroxidase: katG (G3T16_07825).
  Indole-3-acetaldehyde => Indole-3-acetate. Indole-3-acetaldehyde + NAD+ + H2O <=> Indole-3-acetate + NADH + H+ (R02678, EC 1.2.1.3). Catalysed by aldehyde dehydrogenase (NAD+): G3T16_05635, G3T16_06255, G3T16_02670.
  (Indol-3-yl)acetamide => Indole-3-acetate. (Indol-3-yl)acetamide + H2O <=> Indole-3-acetate + Ammonia (R03096, EC 3.5.1.4). Catalysed by amidase: G3T16_07925, G3T16_03280.
  3-Indoleacetonitrile => Indole-3-acetate. 3-Indoleacetonitrile + 2 H2O <=> Indole-3-acetate + Ammonia (R03093, EC 3.5.5.1). Catalysed by nitrilase: G3T16_03190.
  L-Formylkynurenine => Formylanthranilate. L-Formylkynurenine + H2O <=> Formylanthranilate + L-Alanine (R03936, EC 3.7.1.3). Catalysed by kynureninase: G3T16_07020, kynU, G3T16_03160.
  Formylanthranilate => Anthranilate. Formylanthranilate + H2O <=> Formate + Anthranilate (R00988, EC 3.5.1.9). Catalysed by arylformamidase: G3T16_06360, G3T16_16890.
  L-Kynurenine => Anthranilate. L-Kynurenine + H2O <=> Anthranilate + L-Alanine (R00987, EC 3.7.1.3). Catalysed by kynureninase: G3T16_07020, kynU, G3T16_03160.
  2-Oxoadipate => Glutaryl-CoA. 2-Oxoadipate + CoA + NAD+ <=> Glutaryl-CoA + CO2 + NADH + H+ (R01933, EC 1.2.1.-). Catalysed by dihydrolipoyl dehydrogenase: G3T16_01000, lpdA (G3T16_02155); 2-oxoglutarate dehydrogenase E2 component (dihydrolipoamide succinyltransferase): odhB (G3T16_02160).
  Glutaryl-CoA => Crotonoyl-CoA. Glutaryl-CoA + Electron-transferring flavoprotein <=> Crotonoyl-CoA + Reduced electron-transferring flavoprotein + CO2 (R02488, EC 1.3.8.6). Catalysed by glutaryl-CoA dehydrogenase: G3T16_08190.
  Crotonoyl-CoA => (S)-3-Hydroxybutanoyl-CoA. (S)-3-Hydroxybutanoyl-CoA <=> Crotonoyl-CoA + H2O (R03026, EC 4.2.1.17). Catalysed by 3-hydroxyacyl-CoA dehydrogenase / enoyl-CoA hydratase / 3-hydroxybutyryl-CoA epimerase: G3T16_01940; 3-hydroxyacyl-CoA dehydrogenase / enoyl-CoA hydratase / 3-hydroxybutyryl-CoA epimerase / enoyl-CoA isomerase: fadB (G3T16_07190).
  (S)-3-Hydroxybutanoyl-CoA => Acetoacetyl-CoA. (S)-3-Hydroxybutanoyl-CoA + NAD+ <=> Acetoacetyl-CoA + NADH + H+ (R01975, EC 1.1.1.35). Catalysed by 3-hydroxyacyl-CoA dehydrogenase / enoyl-CoA hydratase / 3-hydroxybutyryl-CoA epimerase: G3T16_01940; 3-hydroxyacyl-CoA dehydrogenase / enoyl-CoA hydratase / 3-hydroxybutyryl-CoA epimerase / enoyl-CoA isomerase: fadB.
  Acetoacetyl-CoA => Acetyl-CoA. 2 Acetyl-CoA <=> CoA + Acetoacetyl-CoA (R00238, EC 2.3.1.9). Catalysed by acetyl-CoA C-acetyltransferase: G3T16_06045, G3T16_18545, G3T16_19460.
  5-Hydroxy-N-formylkynurenine => 5-Hydroxykynurenine. 5-Hydroxy-N-formylkynurenine + H2O <=> 5-Hydroxykynurenine + Formate (R04911, EC 3.5.1.9). Catalysed by arylformamidase: G3T16_06360, G3T16_16890.
  5-Hydroxykynurenine => 5-Hydroxykynurenamine. 5-Hydroxykynurenamine + CO2 <=> 5-Hydroxykynurenine (R04909, EC 4.1.1.28). Catalysed by aromatic-L-amino-acid/L-tryptophan decarboxylase: G3T16_04190.
  5-Hydroxyindoleacetaldehyde => 5-Hydroxyindoleacetate. 5-Hydroxyindoleacetaldehyde + NAD+ + H2O <=> 5-Hydroxyindoleacetate + H+ + NADH (R04903, EC 1.2.1.3). Catalysed by aldehyde dehydrogenase (NAD+): G3T16_05635, G3T16_06255, G3T16_02670.

This pathway is Tryptophan metabolism - Kineobactrum salinum.
KEGG pathway kim00380
Class: Metabolism > Amino acid metabolism
